Organism: Homo sapiens
Modification: phosphorylation
Evidence: text mining, prediction, high-throughput screens or automatic expansion of pathway diagrams; not curated as such by hand; the effect may be indirect

Proteins and sites reported downstream:
1. CDH5: Tyr731 [REACH; PMID 21660952]
2. GSK3B: Ser9 [REACH; PMID 22593211]

Upstream protein: RRAS
Protein name: Ras-related protein R-Ras